Organism: Davidia involucrata
Source: MapMan bin assignment (PLAZA 5.0)

Genes assigned to this bin (55):
Dinv03401, Dinv06978, Dinv07417, Dinv07861, Dinv08065, Dinv08711, Dinv10229, Dinv10314, Dinv13978, Dinv14291, Dinv16151, Dinv17337, Dinv18530, Dinv19567, Dinv22159, Dinv24077, Dinv24328, Dinv24732, Dinv25228, Dinv25812, Dinv28497, Dinv28971, Dinv29110, Dinv29133, Dinv31373,
Dinv31582, Dinv31824, Dinv32416, Dinv32755, Dinv33013, Dinv33396, Dinv33617, Dinv33968, Dinv34790, Dinv35166, Dinv35697, Dinv36232, Dinv36319, Dinv36549, Dinv36771, Dinv36779, Dinv37240, Dinv38098, Dinv38308, Dinv38482, Dinv39498, Dinv39688, Dinv39758, Dinv40073, Dinv40587,
Dinv40836, Dinv42334, Dinv42448, Dinv43489, Dinv44403

MapMan bin: RNA biosynthesis > transcriptional regulation > transcription factor (C3H-ZF)
Identifier: 15.5.16
Parent bin: RNA biosynthesis > transcriptional regulation
